Organism: Mycolicibacterium holsaticum. Proteins placed by automatic annotation (unreviewed entries).

Sub-pathway: 7,8-diaminononanoate from 8-amino-7-oxononanoate (SAM route)
Step 1 of 1: adenosylmethionine--8-amino-7-oxononanoate transaminase (EC 2.6.1.62). Genes: bioA (BHQ17_02440, A0A1E3S1X7)
  (8S)-8-amino-7-oxononanoate + S-adenosyl-L-methionine = S-adenosyl-4-methylsulfanyl-2-oxobutanoate + (7R,8S)-7,8-diammoniononanoate [RHEA:16861]

Sub-pathway: biotin from 7,8-diaminononanoate
Step 1 of 2: dethiobiotin synthase (EC 6.3.3.3). Genes: bioD (BHQ17_02450, A0A1E3S358)
  (7R,8S)-7,8-diammoniononanoate + CO2 + ATP = (4R,5S)-dethiobiotin + ADP + phosphate + 3 H(+) [RHEA:15805]
Step 2 of 2: biotin synthase (EC 2.8.1.6). Genes: bioB (BHQ17_02470, A0A1E3S1R9)
  (4R,5S)-dethiobiotin + (sulfur carrier)-SH + 2 reduced [2Fe-2S]-[ferredoxin] + 2 S-adenosyl-L-methionine = (sulfur carrier)-H + biotin + 2 5'-deoxyadenosine + 2 L-methionine + 2 oxidized [2Fe-2S]-[ferredoxin] [RHEA:22060]

Pathway: biotin biosynthesis (cofactor biosynthesis) in Mycolicibacterium holsaticum.
